Organism: Kingella denitrificans ATCC 33394. Proteins placed by automatic annotation (unreviewed entries).

Sub-pathway: (R)-pantoate from 3-methyl-2-oxobutanoate
Step 1 of 2: 3-methyl-2-oxobutanoate hydroxymethyltransferase (EC 2.1.2.11). Genes: panB (HMPREF9098_0401, F0EX21)
  (6R)-5,10-methylene-5,6,7,8-tetrahydrofolate + 3-methyl-2-oxobutanoate + H2O = 2-dehydropantoate + (6S)-5,6,7,8-tetrahydrofolate [RHEA:11824]

Sub-pathway: beta-alanine from L-aspartate
Step 1 of 1: aspartate 1-decarboxylase (EC 4.1.1.11). Genes: panD (HMPREF9098_2397, F0F2R2)
  L-aspartate + H(+) = beta-alanine + CO2 [RHEA:19497]

Sub-pathway: (R)-pantothenate from (R)-pantoate and beta-alanine
Step 1 of 1: pantoate--beta-alanine ligase (AMP-forming) (EC 6.3.2.1). Genes: panC (HMPREF9098_0035, F0EW01)
  (R)-pantoate + beta-alanine + ATP = (R)-pantothenate + AMP + diphosphate + H(+) [RHEA:10912]

Pathway: (R)-pantothenate biosynthesis (cofactor biosynthesis) in Kingella denitrificans ATCC 33394.
